Lipid IV(A) biosynthesis in Marivirga sericea

Class: Glycolipid biosynthesis. Proteins placed by automatic annotation (unreviewed entries).

Sub-pathway: lipid IV(A) from (3R)-3-hydroxytetradecanoyl-[acyl-carrier-protein] and UDP-N-acetyl-alpha-D-glucosamine
Step 2 of 6: UDP-3-O-acyl-N-acetylglucosamine deacetylase (EC 3.5.1.108); 3-hydroxyacyl-[acyl-carrier-protein] dehydratase (EC 4.2.1.59). Genes: lpxC (SAMN05661096_02794, A0A1X7KJA7)
  a UDP-3-O-[(3R)-3-hydroxyacyl]-N-acetyl-alpha-D-glucosamine + H2O = a UDP-3-O-[(3R)-3-hydroxyacyl]-alpha-D-glucosamine + acetate [RHEA:67816]
  a (3R)-hydroxyacyl-[ACP] = a (2E)-enoyl-[ACP] + H2O [RHEA:13097]
Step 6 of 6: tetraacyldisaccharide 4'-kinase (EC 2.7.1.130). Genes: lpxK (SAMN05661096_02621, A0A1X7KED7)
  a lipid A disaccharide + ATP = a lipid IVA + ADP + H(+) [RHEA:67840]
